Pyridoxal 5'-phosphate salvage in Escherichia coli S88

Class: Cofactor metabolism. Proteins placed by automatic annotation (unreviewed entries).

Sub-pathway: pyridoxal 5'-phosphate from pyridoxal
Step 1 of 1: pyridoxal kinase (EC 2.7.1.35). Genes: pdxY (ECS88_1684, B7M9Z0)
  pyridoxal + ATP = pyridoxal 5'-phosphate + ADP + H(+) [RHEA:10224]
